# Valine, leucine and isoleucine biosynthesis - Chryseobacterium arthrosphaerae
KEGG pathway carh00290
Organism: Chryseobacterium arthrosphaerae (Prokaryotes > Bacteria > Bacteroidota > Chryseobacterium)
Projected from a reference pathway through KEGG orthologs, so not all of it need apply to this organism.
Class: Metabolism > Amino acid metabolism

Valine/isoleucine biosynthesis, pyruvate => valine / 2-oxobutanoate => isoleucine (module M00019, complete in this genome):
Step 1: Pyruvate => (S)-2-Acetolactate. (S)-2-Acetolactate + CO2 <=> 2 Pyruvate (R00226, EC 2.2.1.6). Catalysed by acetolactate synthase I/II/III large subunit: ilvB (EGY05_04360); acetolactate synthase I/III small subunit: EGY05_04365.
Step 2: (S)-2-Acetolactate <=> 3-Hydroxy-3-methyl-2-oxobutanoic acid (R05071, EC 1.1.1.86). Catalysed by ketol-acid reductoisomerase: ilvC (EGY05_04370).
Step 3: 3-Hydroxy-3-methyl-2-oxobutanoic acid <=> (R)-2,3-Dihydroxy-3-methylbutanoate. (R)-2,3-Dihydroxy-3-methylbutanoate + NADP+ <=> 3-Hydroxy-3-methyl-2-oxobutanoic acid + NADPH + H+ (R04440, EC 1.1.1.86). Catalysed by ketol-acid reductoisomerase: ilvC.
Alternative to steps 2-3: (S)-2-Acetolactate => (R)-2,3-Dihydroxy-3-methylbutanoate. (R)-2,3-Dihydroxy-3-methylbutanoate + NADP+ <=> (S)-2-Acetolactate + NADPH + H+ (R04439, EC 1.1.1.86). Catalysed by ketol-acid reductoisomerase: ilvC.
Step 4: (R)-2,3-Dihydroxy-3-methylbutanoate => 3-Methyl-2-oxobutanoic acid. (R)-2,3-Dihydroxy-3-methylbutanoate <=> 3-Methyl-2-oxobutanoic acid + H2O (R04441, EC 4.2.1.9). Catalysed by dihydroxy-acid dehydratase: ilvD (EGY05_04355).
Step 5: 3-Methyl-2-oxobutanoic acid => L-Valine. L-Valine + 2-Oxoglutarate <=> 3-Methyl-2-oxobutanoic acid + L-Glutamate (R01214, EC 2.6.1.42). Catalysed by branched-chain amino acid aminotransferase: ilvE (EGY05_04350), EGY05_07080.
Step 6: New starting compound: 2-Oxobutanoate => (S)-2-Aceto-2-hydroxybutanoate. Pyruvate + 2-Oxobutanoate <=> (S)-2-Aceto-2-hydroxybutanoate + CO2 (R08648, EC 2.2.1.6). Catalysed by acetolactate synthase I/II/III large subunit: ilvB; acetolactate synthase I/III small subunit: EGY05_04365.
Step 7: (S)-2-Aceto-2-hydroxybutanoate <=> (R)-3-Hydroxy-3-methyl-2-oxopentanoate (R05069, EC 1.1.1.86). Catalysed by ketol-acid reductoisomerase: ilvC.
Step 8: (R)-3-Hydroxy-3-methyl-2-oxopentanoate <=> (R)-2,3-Dihydroxy-3-methylpentanoate. (R)-2,3-Dihydroxy-3-methylpentanoate + NADP+ <=> (R)-3-Hydroxy-3-methyl-2-oxopentanoate + NADPH + H+ (R05068, EC 1.1.1.86). Catalysed by ketol-acid reductoisomerase: ilvC.
Step 9: (R)-2,3-Dihydroxy-3-methylpentanoate => (S)-3-Methyl-2-oxopentanoic acid. (R)-2,3-Dihydroxy-3-methylpentanoate <=> (S)-3-Methyl-2-oxopentanoic acid + H2O (R05070, EC 4.2.1.9). Catalysed by dihydroxy-acid dehydratase: ilvD.
Step 10: (S)-3-Methyl-2-oxopentanoic acid => L-Isoleucine. L-Isoleucine + 2-Oxoglutarate <=> (S)-3-Methyl-2-oxopentanoic acid + L-Glutamate (R02199, EC 2.6.1.42). Catalysed by branched-chain amino acid aminotransferase: ilvE, EGY05_07080.

Leucine biosynthesis, 2-oxoisovalerate => 2-oxoisocaproate (module M00432, complete in this genome):
Step 1: 3-Methyl-2-oxobutanoic acid + Acetyl-CoA => alpha-Isopropylmalate. alpha-Isopropylmalate + CoA <=> Acetyl-CoA + 3-Methyl-2-oxobutanoic acid + H2O (R01213, EC 2.3.3.13). Catalysed by 2-isopropylmalate synthase: EGY05_08680.
Step 2: alpha-Isopropylmalate <=> (2R,3S)-3-Isopropylmalate. alpha-Isopropylmalate <=> 2-Isopropylmaleate + H2O (R03968, EC 4.2.1.33). Catalysed by 3-isopropylmalate/(R)-2-methylmalate dehydratase large subunit: leuC (EGY05_08685); 3-isopropylmalate/(R)-2-methylmalate dehydratase small subunit: leuD (EGY05_08690). Then: (2R,3S)-3-Isopropylmalate <=> 2-Isopropylmaleate + H2O (R04001, EC 4.2.1.33). Catalysed by 3-isopropylmalate/(R)-2-methylmalate dehydratase large subunit: leuC; 3-isopropylmalate/(R)-2-methylmalate dehydratase small subunit: leuD.
Step 3: (2R,3S)-3-Isopropylmalate => 4-Methyl-2-oxopentanoate. (2R,3S)-3-Isopropylmalate + NAD+ <=> (2S)-2-Isopropyl-3-oxosuccinate + NADH + H+ (R04426, EC 1.1.1.85). Catalysed by 3-isopropylmalate dehydrogenase: leuB (EGY05_08695). Then: 4-Methyl-2-oxopentanoate + CO2 <=> (2S)-2-Isopropyl-3-oxosuccinate (R01652). Non-enzymatic.

Isoleucine biosynthesis, pyruvate => 2-oxobutanoate (module M00535, partly present):
Step 1: Pyruvate => (R)-2-Methylmalate. Reaction R07399. No gene is listed for this step.
Step 2: (R)-2-Methylmalate => 2-Methylmaleate. (R)-2-Methylmalate <=> 2-Methylmaleate + H2O (R03896, EC 4.2.1.35). Catalysed by 3-isopropylmalate/(R)-2-methylmalate dehydratase large subunit: leuC; 3-isopropylmalate/(R)-2-methylmalate dehydratase small subunit: leuD.
Step 3: 2-Methylmaleate => D-erythro-3-Methylmalate. 2-Methylmaleate + H2O <=> D-erythro-3-Methylmalate (R03898, EC 4.2.1.35). Catalysed by 3-isopropylmalate/(R)-2-methylmalate dehydratase large subunit: leuC; 3-isopropylmalate/(R)-2-methylmalate dehydratase small subunit: leuD.
Step 4: D-erythro-3-Methylmalate => 2-Oxobutanoate. 2-Oxobutanoate + CO2 + NADH + H+ <=> D-erythro-3-Methylmalate + NAD+ (R00994, EC 1.1.1.85). Catalysed by 3-isopropylmalate dehydrogenase: leuB.

Further reactions:
L-Threonine => 2-Oxobutanoate. L-Threonine <=> 2-Oxobutanoate + Ammonia (R00996, EC 4.3.1.19). Catalysed by threonine dehydratase: ilvA (EGY05_04375).
L-Leucine <=> 4-Methyl-2-oxopentanoate. L-Leucine + 2-Oxoglutarate <=> 4-Methyl-2-oxopentanoate + L-Glutamate (R01090, EC 2.6.1.42). Catalysed by branched-chain amino acid aminotransferase: ilvE, EGY05_07080.

Modules complete in this genome:
Valine/isoleucine biosynthesis, pyruvate => valine / 2-oxobutanoate => isoleucine (M00019)
Isoleucine biosynthesis, threonine => 2-oxobutanoate => isoleucine (M00570)
Leucine biosynthesis, 2-oxoisovalerate => 2-oxoisocaproate (M00432)
